# Streptomyces fradiae 181729

Carbohydrate-active enzymes of this genome, by CAZy family (locus or protein name [GenBank protein]).
Taxonomy ID: 1906
Lineage: cellular organisms; Bacteria; Bacillati; Actinomycetota; Actinomycetes; Kitasatosporales; Streptomycetaceae; Streptomyces
Glycoside Hydrolases (GH) in 66 proteins; GlycosylTransferases (GT) in 52 proteins; Polysaccharide Lyases (PL) in 2 proteins; Carbohydrate Esterases (CE) in 6 proteins; Auxiliary Activitys (AA) in 1 proteins; Carbohydrate-Binding Modules (CBM) in 39 proteins

GH1 (2): ACK8N8_09620 [XMH44767.1]; ACK8N8_23005 [XMH47147.1]
GH3 (2): ACK8N8_09280 [XMH44708.1]; ACK8N8_20000 [XMH46618.1]
GH4 (2): ACK8N8_25810 [XMH47648.1]; ACK8N8_08985 [XMH44657.1]
GH5 (2): ACK8N8_20225 [XMH46655.1]; ACK8N8_28150 [XMH48076.1]
GH13 (5): ACK8N8_24245 (TreY) [XMH47372.1]; ACK8N8_20905 [XMH48567.1]; ACK8N8_07240 [XMH44341.1]; ACK8N8_02670 [XMH43533.1]; ACK8N8_07220 [XMH44337.1]
GH13+CBM20 (1): ACK8N8_07195 [XMH44332.1]
GH13+CBM41+CBM41+CBM48+GH13 (1): ACK8N8_07190 (PulA) [XMH44331.1]
GH15 (4): ACK8N8_05310 [XMH44000.1]; ACK8N8_22685 [XMH47095.1]; ACK8N8_05625 [XMH44053.1]; ACK8N8_27685 [XMH47987.1]
GH18 (1): ACK8N8_01395 [XMH43307.1]
GH18+CBM5 (1): ACK8N8_03770 [XMH48366.1]
GH20 (2): ACK8N8_18465 [XMH46351.1]; ACK8N8_10105 [XMH44852.1]
GH23 (1): ACK8N8_13060 [XMH45381.1]
GH23+CBM50 (1): ACK8N8_05210 [XMH43984.1]
GH25 (2): ACK8N8_28065 [XMH48060.1]; ACK8N8_24090 [XMH47343.1]
GH31 (1): ACK8N8_03545 [XMH43689.1]
GH43+CBM35 (1): ACK8N8_28225 [XMH48087.1]
GH44+CBM2 (1): ACK8N8_00155 [XMH43092.1]
GH65 (1): ACK8N8_24785 [XMH47465.1]
GH71 (1): ACK8N8_28270 [XMH48095.1]
GH77 (1): ACK8N8_08935 (MalQ) [XMH44647.1]
GH81 (1): ACK8N8_22985 [XMH47143.1]
GH84+CBM32 (1): ACK8N8_08945 [XMH44649.1]
GH95 (1): ACK8N8_00635 [XMH43180.1]
GH109 (1): ACK8N8_02615 [XMH43523.1]
GH171 (1): ACK8N8_04995 [XMH43945.1]
GH176 (1): ACK8N8_22465 [XMH47057.1]
GH178 (1): ACK8N8_07590 [XMH44403.1]
GH184 (3): ACK8N8_27335 [XMH47920.1]; ACK8N8_19490 [XMH46526.1]; ACK8N8_02200 [XMH43445.1]
GHnc (8): ACK8N8_16115 [XMH45919.1]; ACK8N8_06200 [XMH44155.1]; ACK8N8_26140 (fragment) [XMH48686.1]; ACK8N8_11125 [XMH45030.1]; ACK8N8_07640 [XMH44412.1]; ACK8N8_19160 [XMH46468.1]; ACK8N8_05460 [XMH44021.1]; ACK8N8_19690 [XMH46566.1]
GHnc+CBM50 (2): ACK8N8_10845 [XMH44978.1]; ACK8N8_27750 [XMH47998.1]
GT1 (4): ACK8N8_00390 [XMH48321.1]; ACK8N8_28790 [XMH48191.1]; ACK8N8_02965 [XMH43590.1]; ACK8N8_11775 [XMH45147.1]
GT2 (13): ACK8N8_18525 [XMH46362.1]; ACK8N8_10875 [XMH44984.1]; ACK8N8_00525 [XMH43162.1]; ACK8N8_01570 [XMH43341.1]; ACK8N8_27285 [XMH48651.1]; ACK8N8_29420 [XMH48303.1]; ACK8N8_00100 [XMH43083.1]; ACK8N8_00960 [XMH43235.1]; ACK8N8_03685 [XMH43714.1]; ACK8N8_10525 [XMH44925.1]; ACK8N8_03320 [XMH43654.1]; ACK8N8_08675 [XMH44599.1]; ACK8N8_29430 [XMH48305.1]
GT4 (15): ACK8N8_08595 [XMH44583.1]; ACK8N8_07605 [XMH44406.1]; ACK8N8_05175 [XMH43980.1]; ACK8N8_08650 [XMH44594.1]; ACK8N8_08635 [XMH44591.1]; ACK8N8_05320 [XMH44002.1]; ACK8N8_06830 [XMH44266.1]; ACK8N8_01975 [XMH43408.1]; ACK8N8_26470 [XMH47763.1]; ACK8N8_16075 [XMH45911.1]; ACK8N8_10645 [XMH44942.1]; ACK8N8_16100 [XMH45916.1]; ACK8N8_12775 (MshA) [XMH45330.1]; ACK8N8_19675 [XMH46563.1]; ACK8N8_26435 [XMH47756.1]
GT20 (1): ACK8N8_12525 [XMH45285.1]
GT28 (2): ACK8N8_29105 [XMH48247.1]; ACK8N8_06585 (MurG) [XMH44225.1]
GT35 (1): ACK8N8_20910 (GlgP) [XMH46779.1]
GT39 (1): ACK8N8_11150 [XMH45035.1]
GT51 (4): ACK8N8_15805 [XMH45862.1]; ACK8N8_14175 [XMH45567.1]; ACK8N8_09830 [XMH44800.1]; ACK8N8_19205 [XMH46476.1]
GT81 (2): ACK8N8_12520 [XMH45284.1]; ACK8N8_10270 [XMH44881.1]
GT87 (1): ACK8N8_08510 [XMH44568.1]
GT119 (4): ACK8N8_08735 (RodA) [XMH44611.1]; ACK8N8_20405 [XMH46689.1]; ACK8N8_13925 [XMH45520.1]; ACK8N8_06590 (FtsW) [XMH48397.1]
GTnc (4): ACK8N8_10450 [XMH44910.1]; ACK8N8_08640 (fragment) [XMH44592.1]; ACK8N8_15680 [XMH45840.1]; ACK8N8_26020 [XMH47682.1]
PL1 (1): ACK8N8_05820 [XMH48387.1]
PL3 (1): ACK8N8_02730 [XMH43545.1]
CE4 (2): ACK8N8_29090 [XMH48672.1]; ACK8N8_27835 [XMH48014.1]
CE7 (1): ACK8N8_28145 [XMH48075.1]
CE9 (1): ACK8N8_12555 (NagA) [XMH45291.1]
CE14 (2): ACK8N8_18960 (McA) [XMH46432.1]; ACK8N8_19450 (MshB) [XMH46518.1]
AA10 (1): ACK8N8_00510 [XMH43159.1]
CBM2+GH18 (1): ACK8N8_20650 [XMH48563.1]
CBM2+GH48 (1): ACK8N8_09570 [XMH44757.1]
CBM2+GH6 (1): ACK8N8_09575 [XMH44758.1]
CBM3 (1): ACK8N8_01175 (fragment) [XMH43268.1]
CBM4+GH9+CBM2 (1): ACK8N8_00150 [XMH48318.1]
CBM5+GH19 (1): ACK8N8_15435 [XMH45796.1]
CBM12 (2): ACK8N8_26380 [XMH47747.1]; ACK8N8_17215 [XMH46118.1]
CBM13 (5): ACK8N8_26150 [XMH47703.1]; ACK8N8_14885 [XMH45694.1]; ACK8N8_19225 [XMH46478.1]; ACK8N8_23715 [XMH47274.1]; ACK8N8_28220 [XMH48086.1]
CBM16+GH18 (2): ACK8N8_19065 [XMH46451.1]; ACK8N8_21830 [XMH46943.1]
CBM25+CBM25+GH13 (1): ACK8N8_26795 [XMH47824.1]
CBM32 (1): ACK8N8_24820 [XMH47471.1]
CBM35 (1): ACK8N8_12570 [XMH45294.1]
CBM48+GH13 (4): ACK8N8_20935 (GlgX) [XMH46784.1]; ACK8N8_24250 (GlgX) [XMH47373.1]; ACK8N8_20890 (GlgB) [XMH46777.1]; ACK8N8_24235 (TreZ) [XMH47370.1]
CBM50 (3): ACK8N8_28550 [XMH48147.1]; ACK8N8_26090 [XMH47693.1]; ACK8N8_10850 [XMH44979.1]
CBM50+GHnc (1): ACK8N8_01215 [XMH43272.1]
CBMnc (2): ACK8N8_13225 [XMH45409.1]; ACK8N8_10655 [XMH44944.1]